Organism: Solanum lycopersicum

Ligands in cell-cell communication lists:
- K4AT98: listed by PlantPhoneDB; from orthologs

Receptor: LeSDH